# Peinf101Scf01166g07043 targets (part 8 of 9)

Organism: Petunia inflata
Source: PlantRegMap
Method: promoter scan with the factor's binding motif, no further support

Genes with the motif in their promoter, continued:
Peinf101Scf00586g03014, Peinf101Scf00457g27007, Peinf101Scf02677g00011, Peinf101Scf02496g00003, Peinf101Scf00961g08056, Peinf101Scf00169g05017, Peinf101Scf00160g15007, Peinf101Scf00928g05010, Peinf101Scf04403g00030, Peinf101Scf00413g01007, Peinf101Scf00255g02002, Peinf101Scf03351g00006, Peinf101Scf00985g04016, Peinf101Scf08693g00010, Peinf101Scf00386g07018, Peinf101Scf04339g00010, Peinf101Scf00793g11027, Peinf101Scf00889g22002, Peinf101Scf00061g06035, Peinf101Scf00200g13012, Peinf101Scf01777g01016, Peinf101Scf00558g08002, Peinf101Scf00887g01022, Peinf101Scf01097g07008, Peinf101Scf01007g07008,
Peinf101Scf00019g24002, Peinf101Scf03039g00003, Peinf101Scf01848g00029, Peinf101Scf00175g15001, Peinf101Scf01278g08023, Peinf101Scf00962g03023, Peinf101Scf00614g09010, Peinf101Scf00470g01008, Peinf101Scf00596g02012, Peinf101Scf00594g01028, Peinf101Scf01119g06011, Peinf101Scf00650g13005, Peinf101Scf02107g02046, Peinf101Scf00100g01008, Peinf101Scf00287g11010, Peinf101Scf00197g14005, Peinf101Scf02707g01022, Peinf101Scf00244g04022, Peinf101Ctg13287258g00002, Peinf101Scf00190g04022, Peinf101Scf01625g00004, Peinf101Scf08693g00005, Peinf101Scf00766g04002, Peinf101Scf00734g12026, Peinf101Scf00363g01014,
Peinf101Scf01482g15030, Peinf101Scf01218g04002, Peinf101Scf00634g05007, Peinf101Scf00890g09017, Peinf101Scf02093g00007, Peinf101Scf00094g07004, Peinf101Scf00332g01012, Peinf101Scf01393g08039, Peinf101Scf01272g00021, Peinf101Scf00482g08009, Peinf101Scf00261g11011, Peinf101Scf02790g00011, Peinf101Scf00091g16013, Peinf101Scf00437g06002, Peinf101Scf02496g00046, Peinf101Scf00282g00011, Peinf101Scf00809g07016, Peinf101Scf00235g11015, Peinf101Scf00580g01001, Peinf101Scf01047g08017, Peinf101Scf00001g07013, Peinf101Scf00879g05011, Peinf101Scf00665g15037, Peinf101Scf01380g00035, Peinf101Scf01317g10005,
Peinf101Scf00650g25004, Peinf101Scf00372g05018, Peinf101Scf00187g05021, Peinf101Scf01294g07073, Peinf101Scf02206g01009, Peinf101Scf00778g19013, Peinf101Scf01192g02056, Peinf101Scf02089g00005, Peinf101Scf10525g00001, Peinf101Scf01633g09046, Peinf101Scf03670g00001, Peinf101Scf00690g00014, Peinf101Scf00564g02013, Peinf101Scf05095g01033, Peinf101Scf02778g00032, Peinf101Scf00762g12040, Peinf101Scf01035g06056, Peinf101Scf01889g07020, Peinf101Scf01178g02023, Peinf101Scf01207g00012, Peinf101Scf01244g05011, Peinf101Scf00876g06025, Peinf101Scf00661t00001, Peinf101Scf00107g02023, Peinf101Scf00784g00014,
Peinf101Scf02808g00016, Peinf101Scf00516g11007, Peinf101Scf00803g00023, Peinf101Scf00191g41003, Peinf101Scf00384g02003, Peinf101Scf00665g22035, Peinf101Scf01933g06029, Peinf101Scf08861g00008, Peinf101Scf00713g05021, Peinf101Scf01097g09021, Peinf101Scf00060g12023, Peinf101Scf00973g06011, Peinf101Scf00889g15034, Peinf101Scf03643g00004, Peinf101Scf00473g01012, Peinf101Scf01047g08023, Peinf101Scf05968g00004, Peinf101Ctg12969823g00001, Peinf101Scf01175g05036, Peinf101Scf00888g04006, Peinf101Scf01795g00008, Peinf101Scf00318g02007, Peinf101Scf00364g04016, Peinf101Scf00254g01003, Peinf101Scf00906g01007,
Peinf101Scf00095g11026, Peinf101Scf01969g05042, Peinf101Scf00049g02031, Peinf101Scf01432g02009, Peinf101Scf01889g15034, Peinf101Scf01961g01033, Peinf101Scf01115g00019, Peinf101Scf01142g02005, Peinf101Scf01738g07014, Peinf101Scf01380g00033, Peinf101Scf00603g01008, Peinf101Scf03815g00042, Peinf101Scf00471g08029, Peinf101Scf00752g02008, Peinf101Scf01393g01001, Peinf101Scf00650g10012, Peinf101Scf00184g03033, Peinf101Scf00072g00013, Peinf101Scf00352g00002, Peinf101Scf04394g00020, Peinf101Scf01005g01004, Peinf101Scf04926g00027, Peinf101Scf00889g08041, Peinf101Scf00347g09019, Peinf101Scf00019g19005,
Peinf101Scf00461g01024, Peinf101Scf00835g06005, Peinf101Scf01380g02036, Peinf101Scf01099g02006, Peinf101Scf00506g18028, Peinf101Scf03214g00001, Peinf101Scf00191g11013, Peinf101Scf02037g00023, Peinf101Scf02687g00047, Peinf101Scf00118g05009, Peinf101Scf01450g00013, Peinf101Scf03221g00019, Peinf101Scf00169g20009, Peinf101Scf00461g10018, Peinf101Scf00719g06007, Peinf101Scf00276g02030, Peinf101Scf02757g02030, Peinf101Scf03321g00015, Peinf101Scf00613g04009, Peinf101Scf02456g00014, Peinf101Scf00746g06001, Peinf101Scf00633g01028, Peinf101Scf00737g00002, Peinf101Scf01673g02010, Peinf101Scf05044t00001,
Peinf101Scf00890g03001, Peinf101Scf01166g07043, Peinf101Scf01556g02022, Peinf101Scf01118g02002, Peinf101Scf00753g19016, Peinf101Scf02008g05002, Peinf101Scf01142g10018, Peinf101Scf02647g01018, Peinf101Scf00928g06047, Peinf101Scf00077g08022, Peinf101Scf02251g03033, Peinf101Scf00336g19003, Peinf101Ctg13640667g00001, Peinf101Scf01452g15014, Peinf101Scf01775g07011, Peinf101Scf00231g23028, Peinf101Scf00260g15014, Peinf101Scf00514g12015, Peinf101Scf01180g05015, Peinf101Scf00985g03012, Peinf101Scf01166g06038, Peinf101Scf01186g05022, Peinf101Scf03942g00008, Peinf101Scf00019g21030, Peinf101Scf00214t03002,
Peinf101Scf06025g00004, Peinf101Scf06540g00007, Peinf101Scf00500g05005, Peinf101Scf00657g05018, Peinf101Scf00337g04030, Peinf101Scf03278g00023, Peinf101Scf00998g01013, Peinf101Scf00579g01026, Peinf101Scf00443t13001, Peinf101Scf00766g06014, Peinf101Scf11038g00005, Peinf101Scf00192g05006, Peinf101Scf00713g09021, Peinf101Scf04523g00015, Peinf101Scf00359g05012, Peinf101Scf01166g02014, Peinf101Scf01969g01036, Peinf101Scf00396g00007, Peinf101Scf00125g01018, Peinf101Scf01941g01007, Peinf101Scf18591g00004, Peinf101Scf00267g02028, Peinf101Scf01455g00010, Peinf101Scf01282g01010, Peinf101Scf01645g00009,
Peinf101Scf00602g02006, Peinf101Scf00049g06004, Peinf101Scf02016g03043, Peinf101Scf00116g11046, Peinf101Scf01737g02002, Peinf101Scf00262g06044, Peinf101Scf02135g00019, Peinf101Scf00974g05016, Peinf101Scf00055g16010, Peinf101Scf00633g03023, Peinf101Scf01218g09015, Peinf101Scf00168g26006, Peinf101Scf04403g02010, Peinf101Scf01186g03019, Peinf101Scf00357g09024, Peinf101Scf04408g00009, Peinf101Scf00837g12020, Peinf101Scf00317g00020, Peinf101Scf01889g14051, Peinf101Scf00234g13010, Peinf101Scf00999g03014, Peinf101Scf00685g08009, Peinf101Scf00540g08031, Peinf101Scf00461g03032, Peinf101Scf00237g00016,
Peinf101Scf00141g00012, Peinf101Scf09905t00001, Peinf101Scf01046g04002, Peinf101Scf01348g05007, Peinf101Scf01077g01020, Peinf101Scf00303g09004, Peinf101Scf01262g09043, Peinf101Scf00049g12027, Peinf101Scf00750g05019, Peinf101Scf00824g02030, Peinf101Scf00247g02001, Peinf101Scf00244g18024, Peinf101Scf00055g06020, Peinf101Scf00255g08034, Peinf101Scf00181g17021, Peinf101Scf00500g14026, Peinf101Scf00317g05031, Peinf101Scf02360g01059, Peinf101Scf00607g00013, Peinf101Scf05304g00007, Peinf101Scf00822g04010, Peinf101Scf01507g00014, Peinf101Scf01889g01005, Peinf101Scf06167g00014, Peinf101Scf17433g00001,
Peinf101Scf00421g15023, Peinf101Scf00058g02016, Peinf101Scf03443g01029, Peinf101Scf01271g05019, Peinf101Scf00262g05027, Peinf101Scf00049t06001, Peinf101Scf00216g00011, Peinf101Scf00133g05012, Peinf101Scf01034g01017, Peinf101Scf00262g06046, Peinf101Scf00630g10020, Peinf101Scf01205g03031, Peinf101Scf00226g19003, Peinf101Scf00015g02024, Peinf101Scf00497g05014, Peinf101Scf03754g00004, Peinf101Scf00113g10002, Peinf101Scf02757g02043, Peinf101Scf02382g07049, Peinf101Scf00816g01008, Peinf101Scf01047g00007, Peinf101Scf00717g04006, Peinf101Scf01206g00013, Peinf101Scf00514g15010, Peinf101Scf00191g07011,
Peinf101Scf00936g07008, Peinf101Scf01648g06004, Peinf101Scf00495g09009, Peinf101Scf00974g18006, Peinf101Scf00229g14024, Peinf101Scf00516g10005, Peinf101Scf00035g39024, Peinf101Scf00067g14007, Peinf101Scf00028g00017, Peinf101Scf03000g00020, Peinf101Scf00534g01012, Peinf101Scf00067g09015, Peinf101Scf01203g13026, Peinf101Scf02199g01002, Peinf101Scf00634g09002, Peinf101Scf00506g07038, Peinf101Scf01730g00022, Peinf101Scf00351g06014, Peinf101Scf00665g09010, Peinf101Scf01317g01005, Peinf101Scf01036g00013, Peinf101Scf01784g02023, Peinf101Scf00133g09010, Peinf101Scf00791g05007, Peinf101Scf00665g11019,
Peinf101Scf00125g05018, Peinf101Scf02361t00001, Peinf101Scf00461g04013, Peinf101Scf01136t05001, Peinf101Scf00223g02011, Peinf101Scf01627g00006, Peinf101Scf01997g03032, Peinf101Scf00782g14004, Peinf101Scf00665t02004, Peinf101Scf03816g00033, Peinf101Scf00500g14030, Peinf101Scf00540g06018, Peinf101Scf00965g00009, Peinf101Scf00471g14003, Peinf101Scf00558g01002, Peinf101Scf00500g16029, Peinf101Scf07461g00012, Peinf101Scf00633g03005, Peinf101Scf00168g04017, Peinf101Scf01691g05010, Peinf101Scf00968g09032, Peinf101Scf02681g00015, Peinf101Scf00423g15008, Peinf101Scf02339g08015, Peinf101Scf00118t01002,
Peinf101Scf03192g00001, Peinf101Scf00665g20034, Peinf101Scf00154g00013, Peinf101Scf01142g07031, Peinf101Scf01294g03014, Peinf101Scf01077g16018, Peinf101Scf00487g13017, Peinf101Scf01278g03015, Peinf101Scf00985g04010, Peinf101Scf01844g02010, Peinf101Scf00206g09024, Peinf101Scf00793g06018, Peinf101Scf05332g00015, Peinf101Scf00665g17030, Peinf101Scf00318g16022, Peinf101Scf04380g00004, Peinf101Scf01166g01002, Peinf101Scf00899g00020, Peinf101Scf00179g03009, Peinf101Scf00959g01012, Peinf101Scf01414g01010, Peinf101Scf02160g05018, Peinf101Scf00606g03009, Peinf101Scf00441g02012, Peinf101Scf00177g02022,
Peinf101Scf03051g01016, Peinf101Scf00758g00009, Peinf101Scf01365g01006, Peinf101Scf03045g00021, Peinf101Scf00565g10014, Peinf101Scf01317g01018, Peinf101Scf00445g11008, Peinf101Scf01097g01011, Peinf101Scf00571g18014, Peinf101Scf00393g01002, Peinf101Scf02357g00021, Peinf101Scf00404g00045, Peinf101Scf00029g13001, Peinf101Scf00015g04013, Peinf101Scf00085g02003, Peinf101Scf00559g18002, Peinf101Scf01057g03030, Peinf101Scf01180g01017, Peinf101Scf00076g02016, Peinf101Scf00500g11033, Peinf101Scf02707g00032, Peinf101Scf01047t05001, Peinf101Scf01380g02031, Peinf101Scf01365g00019, Peinf101Scf00650g12030,
Peinf101Scf02263g04006, Peinf101Scf00832g04015, Peinf101Scf03539t00001, Peinf101Scf01402g05039, Peinf101Scf02225g00005, Peinf101Scf00193g04001, Peinf101Scf01203g13029, Peinf101Scf00223g00004, Peinf101Scf01820t01001, Peinf101Scf01732g03001, Peinf101Scf02053g00015, Peinf101Scf02053g00014, Peinf101Scf00735g08004, Peinf101Scf01046g00012, Peinf101Scf02989g00011, Peinf101Scf02545g01019, Peinf101Scf00152g00014, Peinf101Scf06728g00010, Peinf101Ctg13295830g00003, Peinf101Scf04425g00011, Peinf101Scf01203g05005, Peinf101Scf07741g00009, Peinf101Scf00784g05003, Peinf101Scf02382g08042, Peinf101Scf00207g01015,
Peinf101Scf00762g11014, Peinf101Scf00609g03008, Peinf101Scf00998g02002, Peinf101Scf00543g07009, Peinf101Scf00756g04005, Peinf101Scf01605g05003, Peinf101Scf00442g06064, Peinf101Scf00793g04029, Peinf101Scf00044g21001, Peinf101Scf01120g01012, Peinf101Scf01110g02010, Peinf101Scf00710g00016, Peinf101Scf00095g08004, Peinf101Scf01271g08030, Peinf101Scf00260g02002, Peinf101Scf02326g02034, Peinf101Scf00221g06004, Peinf101Scf05729g00008, Peinf101Scf00734g08001, Peinf101Scf00071g01019, Peinf101Scf01294g06041, Peinf101Scf02432g02012, Peinf101Scf00230g01008, Peinf101Scf00753g12006, Peinf101Scf01479g01006,
Peinf101Scf01775g01024, Peinf101Scf03382g00048, Peinf101Scf01741g05005, Peinf101Scf02573g00022, Peinf101Scf00223g00021, Peinf101Scf00441g06024, Peinf101Scf01380g08016, Peinf101Scf00177g05024, Peinf101Scf00099g02011, Peinf101Scf01853g07032, Peinf101Scf01161g01014, Peinf101Scf00199g09001, Peinf101Scf00457g13014, Peinf101Scf02481g00001, Peinf101Scf00590g13006, Peinf101Scf00384g04017, Peinf101Scf00444g15006, Peinf101Scf00007g07017, Peinf101Scf01452g15029, Peinf101Scf00872g09005, Peinf101Scf01318g08011, Peinf101Scf03588g00027, Peinf101Scf09809g00001, Peinf101Scf02382g02042, Peinf101Scf00239g04023,
Peinf101Scf01278g03016, Peinf101Scf00848g15002, Peinf101Scf00340g00011, Peinf101Scf01767g00010, Peinf101Scf00413g10002, Peinf101Scf01301g00001, Peinf101Scf02641g00025, Peinf101Scf14700g00004, Peinf101Scf05408g00012, Peinf101Scf02217g00033, Peinf101Scf02621g00015, Peinf101Scf00497g06018, Peinf101Scf01468t05001, Peinf101Scf01565g02018, Peinf101Scf01468g03042, Peinf101Scf00974g01011, Peinf101Scf00372g03016, Peinf101Scf00354g01005, Peinf101Scf01894g00001, Peinf101Scf00699g01032, Peinf101Scf00217g06001, Peinf101Scf00784g02013, Peinf101Scf01452g16030, Peinf101Scf00918g05003, Peinf101Scf00839g02006,
Peinf101Scf02382g02036, Peinf101Scf00506g12017, Peinf101Scf00086g07008, Peinf101Scf03187g02034, Peinf101Scf00405g04015, Peinf101Scf00562g03001, Peinf101Scf00961g01015, Peinf101Scf01734g03037, Peinf101Scf03428g00003, Peinf101Scf00086g00016, Peinf101Scf14535g00023, Peinf101Scf00051g05029, Peinf101Scf00207g01014, Peinf101Scf00554g04028, Peinf101Scf00120g11015, Peinf101Scf00264g09029, Peinf101Scf00197g23012, Peinf101Scf00083g00014, Peinf101Scf00154g01046, Peinf101Scf00261g08019, Peinf101Scf01436g12006, Peinf101Scf00551g00006, Peinf101Scf02216g00012, Peinf101Scf02138g01004, Peinf101Scf01142g04005,
Peinf101Scf01436g10015, Peinf101Scf01317g04053, Peinf101Scf00195g10008, Peinf101Scf00782g02052, Peinf101Scf02758g00011, Peinf101Scf00968g09031, Peinf101Scf01267g01040, Peinf101Scf00172g09015, Peinf101Scf00125g02030, Peinf101Scf00677g12022, Peinf101Scf00336g11017, Peinf101Scf00090g01027, Peinf101Scf01452g01018, Peinf101Scf00395g06049, Peinf101Scf01883g00017, Peinf101Scf01847g00012, Peinf101Scf01081g01011, Peinf101Scf01674g00019, Peinf101Scf00692g15017, Peinf101Scf01163g00018, Peinf101Scf01734g06016, Peinf101Scf00572g02003, Peinf101Scf00678g03010, Peinf101Scf00999g03040, Peinf101Scf00735g08013,
Peinf101Scf05229g00033, Peinf101Scf01482g11036, Peinf101Scf00321g00020, Peinf101Scf00226g03011, Peinf101Ctg13592058g00001, Peinf101Scf00442g03020, Peinf101Scf00418g02008, Peinf101Scf00061g01018, Peinf101Scf04103g00071, Peinf101Scf00558g00011, Peinf101Scf08732g00006, Peinf101Scf01166g06033, Peinf101Scf03352g00014, Peinf101Scf00077g00033, Peinf101Scf00336g02014, Peinf101Scf00265g01036, Peinf101Scf01468g03040, Peinf101Scf02631g00012, Peinf101Scf01786g06021, Peinf101Scf02481g00042, Peinf101Scf01922g00001, Peinf101Scf01889g17053, Peinf101Scf01120g02006, Peinf101Scf01078g02015, Peinf101Scf00889g15043,
Peinf101Scf02092g00025, Peinf101Scf00546g04001, Peinf101Scf00197g02004, Peinf101Ctg13491478g00002, Peinf101Scf01734g01030, Peinf101Scf20745g00005, Peinf101Scf01117g10006, Peinf101Scf01347g02015, Peinf101Scf01175g07021, Peinf101Scf00923g06009, Peinf101Scf01862g03029, Peinf101Scf00146g12032, Peinf101Scf00694g10001, Peinf101Scf02206g01007, Peinf101Scf02008g01006, Peinf101Scf00650g29068, Peinf101Scf00191g11016, Peinf101Scf01142g10074, Peinf101Scf01252g00014, Peinf101Scf00782g17022, Peinf101Scf00665g22054, Peinf101Scf00606g03026, Peinf101Scf00982g00003, Peinf101Scf00336g14005, Peinf101Scf01119g08005,
Peinf101Scf01143g01017, Peinf101Scf00168g09013, Peinf101Scf01264g00004, Peinf101Scf04861g00004, Peinf101Scf09438g00014, Peinf101Scf00914g07015, Peinf101Scf02122g00019, Peinf101Scf00536g07027, Peinf101Scf00883g04009, Peinf101Scf01032g03007, Peinf101Scf05211g00011, Peinf101Scf00168g12024, Peinf101Scf15634g00004, Peinf101Scf01843g00022, Peinf101Scf20334g00001, Peinf101Scf00521g10005, Peinf101Scf01208g06032, Peinf101Scf04259g00012, Peinf101Scf02160g00026, Peinf101Scf03029g01022, Peinf101Scf00346g18007, Peinf101Scf05184g00014, Peinf101Scf03511g01037, Peinf101Scf00140g24018, Peinf101Scf01192g09006,
Peinf101Scf00655g12012, Peinf101Scf01142g10041, Peinf101Scf00145g17015, Peinf101Scf00055g01008, Peinf101Scf02757g03068, Peinf101Scf00787g02038, Peinf101Scf02652g00073, Peinf101Scf00126g02006, Peinf101Scf00809g05032, Peinf101Scf00156g14012, Peinf101Scf00576g06025, Peinf101Scf02318g11053, Peinf101Scf00445g16010, Peinf101Scf00482g02011, Peinf101Scf01166g01008, Peinf101Scf01844g05014, Peinf101Scf00652g00016, Peinf101Scf01329g09014, Peinf101Scf01645g01045, Peinf101Scf00793g05015, Peinf101Scf02339g07016, Peinf101Scf01349g10036, Peinf101Scf01850g02015, Peinf101Scf01192g08025, Peinf101Scf00255g03031,
Peinf101Scf12294g00004, Peinf101Scf02507g00022, Peinf101Scf00125g04031, Peinf101Scf08416g00008, Peinf101Scf01482g02030, Peinf101Scf01577g03001, Peinf101Scf00027g04002, Peinf101Scf00762g09018, Peinf101Scf02316g00012, Peinf101Scf00267g22030, Peinf101Scf00032g06018, Peinf101Scf00464g09014, Peinf101Scf00475g22010, Peinf101Scf06607g00019, Peinf101Scf00022g00012, Peinf101Scf00001g06006, Peinf101Scf00444g04006, Peinf101Scf03470g00004, Peinf101Scf01674g01012, Peinf101Scf00082g00012, Peinf101Scf00973g02017, Peinf101Scf01633g01041, Peinf101Scf02730g00026, Peinf101Scf00077g09021, Peinf101Scf01632g03026,
Peinf101Scf00482g02024, Peinf101Scf04174g00012, Peinf101Scf00464g08001, Peinf101Scf12610g00001, Peinf101Scf02792g00017, Peinf101Scf10332g00003, Peinf101Scf00782g01042, Peinf101Scf19720t00001, Peinf101Scf00232g06023, Peinf101Scf00487g18015, Peinf101Scf00120g12021, Peinf101Scf00594g20004, Peinf101Scf06814g00015, Peinf101Scf02300g00019, Peinf101Scf06565g00012, Peinf101Scf01844g07018, Peinf101Scf00888g06035, Peinf101Scf00623g02016, Peinf101Scf01188g00003, Peinf101Scf01863g00020, Peinf101Scf00607g00014, Peinf101Scf03565g00018, Peinf101Scf00920g01020, Peinf101Scf01171g02034, Peinf101Scf00416g15008,
Peinf101Scf00038g12009, Peinf101Scf17965g00006, Peinf101Scf01851g00010, Peinf101Scf00748g00019, Peinf101Scf01272g00026, Peinf101Scf00567g05014, Peinf101Scf00085g11014, Peinf101Scf01009g06011, Peinf101Scf03816g00035, Peinf101Scf01192g07030, Peinf101Scf00774t03001, Peinf101Scf01533g03013, Peinf101Scf02191g01002, Peinf101Scf00571g14013, Peinf101Scf01109g08011, Peinf101Scf00793g10001, Peinf101Scf00665g07032, Peinf101Scf00606g10036, Peinf101Scf00198g07005, Peinf101Scf00372g01009, Peinf101Scf02339g01033, Peinf101Scf00146g05014, Peinf101Scf00384g08029, Peinf101Scf00543g11005, Peinf101Scf00482g03043,
Peinf101Scf01982g03007, Peinf101Scf02959g00004, Peinf101Scf00200g28002, Peinf101Scf00680g05019, Peinf101Scf00682g01056, Peinf101Scf01077g13005, Peinf101Scf00415g08005, Peinf101Scf00714g01002, Peinf101Scf02823g00030, Peinf101Scf04888g00011, Peinf101Scf02279g02002, Peinf101Scf00889g08013, Peinf101Scf01117g10020, Peinf101Scf02089g02026, Peinf101Scf00222g02027, Peinf101Scf00077g05017, Peinf101Ctg13803659g00002, Peinf101Scf00871g05011, Peinf101Scf09831g00006, Peinf101Scf01596g00019, Peinf101Scf02382g09079, Peinf101Scf01037g04011, Peinf101Scf01786g05033, Peinf101Scf00335g03008, Peinf101Scf00358g01002,
Peinf101Scf00477g04010, Peinf101Scf00060g09028, Peinf101Scf01186g02023, Peinf101Scf01077g05021, Peinf101Scf02167g00007, Peinf101Scf01380g01034, Peinf101Scf01436g05010, Peinf101Scf02206g05006, Peinf101Scf02164g00012, Peinf101Scf18978g00005, Peinf101Scf00936g07010, Peinf101Scf01192g01032, Peinf101Scf00163g01011, Peinf101Scf00054g08013, Peinf101Scf01822g06017, Peinf101Scf00439g00015, Peinf101Scf00339g06024, Peinf101Scf01833g00013, Peinf101Scf01691g03012, Peinf101Scf02279t03001, Peinf101Scf00721g00015, Peinf101Scf01533g05079, Peinf101Scf01044g06070, Peinf101Scf00070g13002, Peinf101Scf02382g03051,
Peinf101Scf00167g07016, Peinf101Scf01632g04025, Peinf101Scf01329g12004, Peinf101Scf01450g00015, Peinf101Scf03039g06038, Peinf101Scf01786g09003, Peinf101Scf00614g10016, Peinf101Scf00959g07009, Peinf101Scf00576g01019, Peinf101Scf00236g01010, Peinf101Scf00888g06023, Peinf101Scf00269g01010, Peinf101Scf01050g00016, Peinf101Scf00643g02009, Peinf101Scf04025g00030, Peinf101Scf00249g03011, Peinf101Scf01142g03029, Peinf101Scf01110g03014, Peinf101Scf01543g00039, Peinf101Scf01622g00028, Peinf101Scf00968g04018, Peinf101Scf01203g02003, Peinf101Scf01553t01002, Peinf101Scf06510g00018, Peinf101Scf01142g09038,
Peinf101Scf00073g15002, Peinf101Scf01353g02040, Peinf101Scf00435g01002, Peinf101Scf02263g00009, Peinf101Scf00873g00004, Peinf101Scf00061g00019, Peinf101Scf03558g00019, Peinf101Scf01320g06032, Peinf101Scf00336g21003, Peinf101Scf00506g20012, Peinf101Scf01676g01017, Peinf101Scf00216g01013, Peinf101Scf00416g03029, Peinf101Scf01110g01003, Peinf101Scf00689g01001, Peinf101Scf02563g00002, Peinf101Scf00418g08025, Peinf101Scf07265g00016, Peinf101Scf00234g08010, Peinf101Scf01155g00008, Peinf101Scf01648g03014, Peinf101Scf00650g00019, Peinf101Scf01889g16027, Peinf101Scf00180g00007, Peinf101Scf01482g00025,
Peinf101Scf07337g00004, Peinf101Scf01278g09052, Peinf101Scf01097g06002, Peinf101Scf01701g01004, Peinf101Scf01468g07035, Peinf101Scf00501g04011, Peinf101Scf01580g03003, Peinf101Scf00234g09011, Peinf101Scf04358g00011, Peinf101Scf01862g04028, Peinf101Scf00665g02028, Peinf101Scf00173g03001, Peinf101Scf00261g15003, Peinf101Scf00173g02008, Peinf101Scf03768g00012, Peinf101Scf02457g00018, Peinf101Scf00645g12010, Peinf101Scf06747g00016, Peinf101Scf00415g02014, Peinf101Scf02745g00015, Peinf101Scf00815g13007, Peinf101Scf06406g00004, Peinf101Scf01350g00022, Peinf101Scf00180g02028, Peinf101Scf00590g32005,
Peinf101Scf00121g03005, Peinf101Scf01349g09002, Peinf101Scf00928g02003, Peinf101Scf02339g08017, Peinf101Scf00832g09038, Peinf101Scf01409g00021, Peinf101Scf01941g01037, Peinf101Scf00606g00030, Peinf101Scf01550g02025, Peinf101Scf00445g02021, Peinf101Scf00408g04017, Peinf101Scf00256g04008, Peinf101Scf03631g00002, Peinf101Scf00603g02004, Peinf101Scf00525g02017, Peinf101Scf01110g00002, Peinf101Scf01317g10025, Peinf101Scf00665g16029, Peinf101Scf08590g00012, Peinf101Scf03137g00047, Peinf101Scf00557g08019, Peinf101Scf04495g00045, Peinf101Scf00543t01001, Peinf101Scf01556g07015, Peinf101Scf01031g00005,
Peinf101Scf00738g01009, Peinf101Scf00598g00040, Peinf101Scf00918g04006, Peinf101Scf16260g00004, Peinf101Scf09408g00001, Peinf101Scf00680g05015, Peinf101Scf00212g00017, Peinf101Scf00793g04006, Peinf101Scf00001g07004, Peinf101Scf01480g03001, Peinf101Scf07360g00005, Peinf101Scf00152g14021, Peinf101Scf00930g13010, Peinf101Scf02099g01016, Peinf101Scf00575g03020, Peinf101Scf00373g38005, Peinf101Scf00310g03014, Peinf101Scf01482g11033, Peinf101Scf01961t00001, Peinf101Scf03752g00025, Peinf101Scf01703g01002, Peinf101Scf00049g05009, Peinf101Scf00557g01022, Peinf101Scf00276g06015, Peinf101Scf00027g06001,
Peinf101Scf00827g00007, Peinf101Scf01245g03020, Peinf101Scf00415g15018, Peinf101Scf00801g01021, Peinf101Scf00487g12003, Peinf101Scf00227g07015, Peinf101Scf00152g10005, Peinf101Scf00261g12026, Peinf101Scf00013g06020, Peinf101Scf05010g00016, Peinf101Scf05147g00008, Peinf101Scf00736g15008, Peinf101Scf00120g03021, Peinf101Scf00650g23047, Peinf101Scf00244g19009, Peinf101Scf01642g01026, Peinf101Scf02046g00011, Peinf101Scf00038g01017, Peinf101Scf00363g05013, Peinf101Scf01633g06042, Peinf101Scf04736g01035, Peinf101Scf01889g12026, Peinf101Scf00146g12027, Peinf101Scf01126g00005, Peinf101Scf01626g02005,
Peinf101Scf00055g06023, Peinf101Scf00418g10010, Peinf101Scf00571g27009, Peinf101Scf00456g00015, Peinf101Scf00022g01004, Peinf101Scf01278g08035, Peinf101Scf00112g07004, Peinf101Scf00019g01042, Peinf101Scf00665g25043, Peinf101Scf01594g00001, Peinf101Scf01155g02008, Peinf101Scf00479g01021, Peinf101Scf00359g05018, Peinf101Scf00470g02001, Peinf101Scf02263g04001, Peinf101Scf01632g04028, Peinf101Ctg13040341t00001, Peinf101Scf01663g01026, Peinf101Scf00490g05005, Peinf101Scf00450g01006, Peinf101Scf00288g15018, Peinf101Scf00013g01001, Peinf101Scf01016g05002, Peinf101Scf02607g00006, Peinf101Scf00357g05016,
Peinf101Scf07165g00009, Peinf101Scf02481g00059, Peinf101Scf00441g03023, Peinf101Scf01369g01013, Peinf101Scf00411g00034, Peinf101Scf00710g00009, Peinf101Scf00331g05009, Peinf101Scf02395g01021, Peinf101Scf01452g15006, Peinf101Scf00962g14028, Peinf101Scf02318g03018, Peinf101Scf02290g00006, Peinf101Scf06792g00004, Peinf101Scf01320g02009, Peinf101Scf01214g04051, Peinf101Scf01186g04025, Peinf101Scf00145g17007, Peinf101Scf00501g01012, Peinf101Scf00060g12025, Peinf101Scf02360g01034, Peinf101Scf00631g03021, Peinf101Scf01786g08008, Peinf101Scf02016g00005, Peinf101Scf00777g03040, Peinf101Scf01833g01010,
Peinf101Scf00120g12023, Peinf101Scf03525g00019, Peinf101Scf01292g01001, Peinf101Scf00436g02022, Peinf101Scf02774g01017, Peinf101Scf02187g00007, Peinf101Scf02138g02033, Peinf101Scf01173g05005, Peinf101Scf00620g02020, Peinf101Scf02652g00011, Peinf101Scf02760g00025, Peinf101Scf04203g00007, Peinf101Scf00055g17014, Peinf101Scf04103g00077, Peinf101Scf00457g08001, Peinf101Scf00835g09002, Peinf101Scf00150g09005, Peinf101Scf00145g24010, Peinf101Scf03555g00020, Peinf101Scf01632g06026, Peinf101Scf00275g02011, Peinf101Scf06744g00019, Peinf101Scf01161g00010, Peinf101Scf03679g03029, Peinf101Scf00824g02026,
Peinf101Scf00102g26016, Peinf101Scf00317g02029, Peinf101Scf01786g07021, Peinf101Scf00911g07012, Peinf101Scf01889g15038, Peinf101Scf00074g01015, Peinf101Scf03322g00003, Peinf101Scf01889g13056, Peinf101Scf00437g10021, Peinf101Scf00490g01010, Peinf101Scf00077g08013, Peinf101Scf02168g01007, Peinf101Scf01077g20031, Peinf101Scf01336g01002, Peinf101Scf03193g02004, Peinf101Scf00413g13044, Peinf101Scf01969g00012, Peinf101Scf02030g03017, Peinf101Scf03525g01027, Peinf101Scf00229g18016, Peinf101Scf01836g00014, Peinf101Scf00210g02010, Peinf101Scf00056g19010, Peinf101Scf00951g15014, Peinf101Scf00231g23031,
Peinf101Scf03425g00013, Peinf101Scf01850g00016, Peinf101Scf00544g00012, Peinf101Scf01380g06003, Peinf101Scf00300g01003, Peinf101Scf01734g01029, Peinf101Scf00918g05023, Peinf101Scf02217g00010, Peinf101Scf01201g05012, Peinf101Scf06018g00002, Peinf101Scf01772g02020, Peinf101Scf00445g20015, Peinf101Scf02687g00033, Peinf101Scf01559g01002, Peinf101Scf01537g00021, Peinf101Scf01234g01020, Peinf101Scf01294g06037, Peinf101Scf00954g01013, Peinf101Ctg13507054g00004, Peinf101Scf00125g02031, Peinf101Scf01317g07001, Peinf101Scf00457g25026, Peinf101Scf00982g00009, Peinf101Scf01633g02030, Peinf101Scf00359g08035,
Peinf101Scf00146g14037, Peinf101Scf01349g06011, Peinf101Scf01633g06030, Peinf101Scf00244g13027, Peinf101Scf00382g08012, Peinf101Scf01142g01029, Peinf101Scf01468g08062, Peinf101Scf00516g08011, Peinf101Scf00791g10028, Peinf101Scf02689g01022, Peinf101Scf00994g05019, Peinf101Scf00244g17022, Peinf101Scf00019t10001, Peinf101Scf01199g03004, Peinf101Scf04465g00005, Peinf101Scf00131g07001, Peinf101Scf00571g30009, Peinf101Scf03760g00019, Peinf101Scf01044g04057, Peinf101Scf01836g10019, Peinf101Scf15564g00010, Peinf101Scf01659g02030, Peinf101Scf00642g02009, Peinf101Scf00766g02012, Peinf101Scf01218g11012,
Peinf101Scf01367g00013, Peinf101Scf00620g06004, Peinf101Scf00576g03009, Peinf101Scf01519g08003, Peinf101Scf00125g12027, Peinf101Scf01556g10001, Peinf101Scf00071g13014, Peinf101Scf00146g02002, Peinf101Scf00364g04015, Peinf101Scf00614g07022, Peinf101Scf02263g00003, Peinf101Scf01416g00031, Peinf101Scf02685g00016, Peinf101Scf00226g20003, Peinf101Scf03522g00013, Peinf101Scf01420g00006, Peinf101Scf00120g10023, Peinf101Scf00055g02029, Peinf101Scf01021g08010, Peinf101Scf11821g00012, Peinf101Scf00049g12004, Peinf101Scf03714g00019, Peinf101Scf00395g05015, Peinf101Scf00928g01006, Peinf101Scf01317g11002,
Peinf101Scf01853g06021, Peinf101Scf04006g00010, Peinf101Scf00500g07031, Peinf101Scf02466g00001, Peinf101Scf00204g07005, Peinf101Scf02191g01074, Peinf101Scf05577g00078, Peinf101Scf01537g01034, Peinf101Scf17904g00001, Peinf101Scf00085g07013, Peinf101Scf01021g09001, Peinf101Scf00753g08002, Peinf101Scf01666g04013, Peinf101Scf01749g00011, Peinf101Scf00236g19002, Peinf101Scf01601g00031, Peinf101Scf01184g02005, Peinf101Scf02502g04006, Peinf101Scf00536g09002, Peinf101Scf01269g00020, Peinf101Scf02382g05024, Peinf101Scf00346g14005, Peinf101Scf03017g00027, Peinf101Scf00032g05010, Peinf101Scf00791g04015,
Peinf101Scf02030g07014, Peinf101Scf03752t00001, Peinf101Scf00037g13015, Peinf101Scf00580g03011, Peinf101Ctg13748177g00001, Peinf101Scf00016g00015, Peinf101Scf02582g00030, Peinf101Scf00999g01020, Peinf101Scf00249g03016, Peinf101Scf00962g15028, Peinf101Scf00822g04009, Peinf101Scf00049g15006, Peinf101Scf01689g00019, Peinf101Scf00914g04022, Peinf101Scf01371g00017, Peinf101Scf00339g02006, Peinf101Scf00351g05002, Peinf101Scf00650g10009, Peinf101Scf00281g01021, Peinf101Scf01355g01004, Peinf101Scf00276g12027, Peinf101Scf07196g00015, Peinf101Scf17557g00003, Peinf101Scf00234g12009, Peinf101Scf00506g17019,
Peinf101Scf01202g05007, Peinf101Scf03242g01019, Peinf101Scf01241g03004, Peinf101Scf01166g04022, Peinf101Scf00255g03029, Peinf101Scf00046g00002, Peinf101Scf01804g00027, Peinf101Scf02368g00001, Peinf101Scf02877g01006, Peinf101Scf00665g01041, Peinf101Scf00482g03039, Peinf101Scf05269g00029, Peinf101Scf00488g04015, Peinf101Scf04758g00001, Peinf101Scf00035g10011, Peinf101Scf07385g00004, Peinf101Scf00035g06021, Peinf101Scf00996g00005, Peinf101Scf00428g00016, Peinf101Scf00614g07021, Peinf101Scf00736g03012, Peinf101Scf00032g10010, Peinf101Scf01353g02007, Peinf101Scf04184g00012, Peinf101Scf05095g02047
